Complex: Predicted complex CPEB1-CPSF1-CPSF2-CPSF3 and others
Organism: Homo sapiens
Complex Portal accession: CPX-14870

Components:
P4HA2 (Prolyl 4-hydroxylase subunit alpha-2, UniProt O15460)
CPSF4 (Cleavage and polyadenylation specificity factor subunit 4, UniProt O95639)
P4HB (Protein disulfide-isomerase, UniProt P07237)
P4HA1 (Prolyl 4-hydroxylase subunit alpha-1, UniProt P13674)
CSTF2 (Cleavage stimulation factor subunit 2, UniProt P33240)
CSTF1 (Cleavage stimulation factor subunit 1, UniProt Q05048)
CPSF1 (Cleavage and polyadenylation specificity factor subunit 1, UniProt Q10570)
CSTF3 (Cleavage stimulation factor subunit 3, UniProt Q12996)
FIP1L1 (Pre-mRNA 3'-end-processing factor FIP1, UniProt Q6UN15)
SYMPK (Symplekin, UniProt Q92797)
CPEB1 (Cytoplasmic polyadenylation element-binding protein 1, UniProt Q9BZB8)
WDR33 (pre-mRNA 3' end processing protein WDR33, UniProt Q9C0J8)
CSTF2T (Cleavage stimulation factor subunit 2 tau variant, UniProt Q9H0L4)
CPSF2 (Cleavage and polyadenylation specificity factor subunit 2, UniProt Q9P2I0)
CPSF3 (Cleavage and polyadenylation specificity factor subunit 3, UniProt Q9UKF6)

hu.MAP: huMAP3_09096.1
Evidence: machine learning method evidence used in automatic assertion (ECO:0008004)